Pathway: Base excision repair - Leishmania donovani
KEGG pathway ldo03410
Organism: Leishmania donovani (Eukaryotes > Protists > Euglenozoa > Kinetoplasts)
Projected from a reference pathway through KEGG orthologs, so not all of it need apply to this organism.
Class: Genetic Information Processing > Replication and repair

Base excision repair (BER) is the predominant DNA damage repair pathway for the processing of small base lesions, derived from oxidation and alkylation damages. BER is normally defined as DNA repair initiated by lesion-specific DNA glycosylases and completed by either of the two sub-pathways: short-patch BER where only one nucleotide is replaced and long-patch BER where 2-13 nucleotides are replaced. Each sub-pathway of BER relies on the formation of protein complexes that assemble at the site of the DNA lesion and facilitate repair in a coordinated fashion. This process of complex formation appears to provide an increase in specificity and efficiency to the BER pathway, thereby facilitating the maintenance of genome integrity by preventing the accumulation of highly toxic repair intermediates.

Genes
- LDBPK_341930: 8-oxoguanine DNA glycosylase, putative [K03660; EC 3.2.2.-, 4.2.99.18]
- LDBPK_090070: endonuclease III, putative [K10773; EC 3.2.2.-, 4.2.99.18]
- LDBPK_180480: uracil-DNA-glycosylase, putative [K03648; EC 3.2.2.27]
- LDBPK_282290: A/G-specific adenine glycosylase, putative [K03575; EC 3.2.2.31]
- LDBPK_160680: apurinic/apyrimidinic endonuclease-redox protein [K10771; EC 3.1.11.2]
- LDBPK_333210: tyrosyl-DNA phosphodiesterase-like protein [K10862; EC 3.1.4.-]
- LDBPK_080830: mitochondrial DNA polymerase beta [K02330; EC 2.7.7.7, 4.2.99.-]
- LDBPK_080840: mitochondrial DNA polymerase beta-PAK, putative [K02330; EC 2.7.7.7, 4.2.99.-]
- LDBPK_290670: hypothetical protein [K10863; EC 3.6.1.70, 3.6.1.71, 3.6.1.72]
- LDBPK_331790: DNA polymerase delta catalytic subunit, putative [K02327; EC 2.7.7.7]
- LDBPK_251450: DNA polymerase delta subunit 2, putative [K02328]
- LDBPK_354430: DNA polymerase epsilon catalytic subunit, putative [K02324; EC 2.7.7.7]
- LDBPK_351780: DNA polymerase epsilon subunit b, putative [K02325; EC 2.7.7.7]
- LDBPK_151500: proliferative cell nuclear antigen (PCNA), putative [K04802]
- LDBPK_241010: replication factor C, subunit 1, putative [K10754]
- LDBPK_302620: replication factor C, subunit 2, putative [K10755]
- LDBPK_353300: replication factor C, subunit 3, putative [K10756]
- LDBPK_367020: replication factor C, subunit 5, putative [K10756]
- LDBPK_270260: flap endonuclease-1 (FEN-1), putative [K04799; EC 3.1.-.-]
- LDBPK_303490: DNA ligase I, putative [K10747; EC 6.5.1.1, 6.5.1.6, 6.5.1.7]
